7-cyano-7-deazaguanine biosynthesis in Pontivivens nitratireducens

Class: Purine metabolism. Proteins placed by automatic annotation (unreviewed entries).

Member: 6-carboxytetrahydropterin synthase (EC 4.1.2.50). Genes: G8E03_14030 (A0A6G7VNW4)
  7,8-dihydroneopterin 3'-triphosphate + H2O = 6-carboxy-5,6,7,8-tetrahydropterin + triphosphate + acetaldehyde + 2 H(+) [RHEA:27966]
